Sulfur relay system - Clostridium autoethanogenum
KEGG pathway cah04122
Organism: Clostridium autoethanogenum (Prokaryotes > Bacteria > Clostridia > Clostridium)
Derived from the reference map by orthology, which does not show that the pathway is active here.
Class: Genetic Information Processing > Folding, sorting and degradation

Interactions and regulation (reference wiring, genes placed by orthology)
Key: -> activation, -| inhibition, => induced expression, =| repressed expression, --- binding, -+- dissociation, ..> indirect effect, -/- lost interaction, ... state change.
CAETHG_0086 [moaD]/CAETHG_0103 [moaD] --- CAETHG_0087 [moeB]/CAETHG_0104 [moeB]
nifS/CAETHG_0833 [iscS] -> CAETHG_0087 [moeB]/CAETHG_0104 [moeB]
nifS/CAETHG_0833 [iscS] -> thiI

Genes
CAETHG_0833: cysteine desulfurase [K04487; EC 2.8.1.7]
nifS (CAETHG_0403): cysteine desulfurase NifS [K04487; EC 2.8.1.7]
nifS (CAETHG_3293): cysteine desulfurase NifS [K04487; EC 2.8.1.7]
mnmA (CAETHG_0402): tRNA 2-thiouridine(34) synthase MnmA [K00566; EC 2.8.1.13]
moaA (CAETHG_1238): GTP 3',8-cyclase MoaA [K03639; EC 4.1.99.22]
CAETHG_0086: MoaD/ThiS family protein [K03636]
CAETHG_0103: MoaD/ThiS family protein [K03636]
CAETHG_0087: HesA/MoeB/ThiF family protein [K21029; EC 2.7.7.80]
CAETHG_0104: HesA/MoeB/ThiF family protein [K21029; EC 2.7.7.80]
moaC (CAETHG_0573): cyclic pyranopterin monophosphate synthase MoaC [K03637; EC 4.6.1.17]
CAETHG_0574: MogA/MoaB family molybdenum cofactor biosynthesis protein [K03831; EC 2.7.7.75]
thiI (CAETHG_0832): tRNA 4-thiouridine(8) synthase ThiI [K03151; EC 2.8.1.4]
